XMP biosynthesis via de novo pathway in Xylanibacillus composti

Class: Purine metabolism. Proteins placed by automatic annotation (unreviewed entries).

Sub-pathway: XMP from IMP
Step 1 of 1: IMP dehydrogenase (EC 1.1.1.205). Genes: guaB (XYCOK13_17640, A0A8J4M1K0)
  IMP + NAD(+) + H2O = XMP + NADH + H(+) [RHEA:11708]
